MapMan bin: RNA processing > messenger ribonucleoparticle (mRNP) export > TREX/THO mRNP trafficking complex > THO subcomplex > component THOC2/Tho2
Species: Triticum dicoccoides
Database: MapMan bin assignment (PLAZA 5.0)
Identifier: 16.10.1.1.2
Parent bin: RNA processing > messenger ribonucleoparticle (mRNP) export > TREX/THO mRNP trafficking complex > THO subcomplex

Genes assigned to this bin (4):
LOC119270552, TRIDC3AG059960, TRIDC3BG067710, TRIDC3BG080750
